Heme biosynthesis in Microbulbifer agarilyticus GP101

Genome GCF_001999945.1 (Gammaproteobacteria); 13 of 14 orthologous groups present.

- GlnS, Glutamyl-tRNA synthetase (COG0008; EC 6.1.1.17): Mag101_RS04190 (WP_077401231.1, 491 aa), Mag101_RS07145 (WP_077402780.1, 557 aa), Mag101_RS13570 (WP_077406058.1, 298 aa)
- HemA, Glutamyl-tRNA reductase (COG0373; EC 1.2.1.70): Mag101_RS04540 (WP_077401416.1, 438 aa)
- HemL, Glutamate-1-semialdehyde aminotransferase (COG0001; EC 5.4.3.8): Mag101_RS15665 (WP_077407148.1, 427 aa)
- HemB, Delta-aminolevulinic acid dehydratase (porphobilinogen synthase) (COG0113; EC 4.2.1.24): Mag101_RS15670 (WP_077407151.1, 337 aa)
- HemC, Porphobilinogen deaminase (COG0181; EC 2.5.1.61): Mag101_RS01260 (WP_077399678.1, 317 aa)
- HemD, Uroporphyrinogen-III synthase (COG1587; EC 4.2.1.75): Mag101_RS01255 (WP_077399675.1, 262 aa)
- HemE, Uroporphyrinogen-III decarboxylase (COG0407; EC 4.1.1.37): Mag101_RS01365 (WP_077399737.1, 359 aa)
- HemF, Coproporphyrinogen III oxidase, oxygen-dependent (COG0408; EC 1.3.3.3): Mag101_RS00120 (WP_077399094.1, 301 aa)
- HemN, Coproporphyrinogen III oxidase, SAM-dependent (COG0635; EC 1.3.98.3): Mag101_RS01130 (WP_077399611.1, 413 aa), Mag101_RS02905 (WP_077400549.1, 481 aa)
- FldA, Protoporphyrinogen IX dehydrogenase (menaquionone) (COG0716; EC 1.3.5.3): Mag101_RS06300 (WP_077402325.1, 179 aa), Mag101_RS10835 (WP_077404660.1, 183 aa)
- HemJ, Protoporphyrinogen oxidase HemJ (COG1981; EC 1.3.99.-): Mag101_RS15655 (WP_077407142.1, 140 aa)
- HemH, Protoheme ferro-lyase (ferrochelatase) (COG0276; EC 4.99.1.1): Mag101_RS10450 (WP_077404472.1, 339 aa)
- CysG2, Siroheme synthase (precorrin-2 oxidase/ferrochelatase domain) (COG1648; EC 1.3.1.76): Mag101_RS08520 (WP_077403490.1, 459 aa)
Not found in this genome: HemY (COG1232)
